# Arginine and proline metabolism - Chitinophaga pollutisoli
KEGG pathway cpol00330
Organism: Chitinophaga pollutisoli (Prokaryotes > Bacteria > Bacteroidota > Chitinophaga)
Projected from a reference pathway through KEGG orthologs, so not all of it need apply to this organism.
Only part of this genome's gene assignments is listed here.
Class: Metabolism > Amino acid metabolism

Proline metabolism (module M00972, complete in this genome):
(1) L-Ornithine <=> L-Glutamate 5-semialdehyde. L-Ornithine + 2-Oxoglutarate <=> L-Glutamate 5-semialdehyde + L-Glutamate (R00667, EC 2.6.1.13). Catalysed by ornithine--oxo-acid transaminase: rocD (WJU16_05380), rocD (WJU16_25780).
(2) L-Glutamate 5-semialdehyde <=> (S)-1-Pyrroline-5-carboxylate. L-Glutamate 5-semialdehyde <=> (S)-1-Pyrroline-5-carboxylate + H2O (R03314). Non-enzymatic.
(3) (S)-1-Pyrroline-5-carboxylate <=> L-Proline. L-Proline + NAD+ <=> (S)-1-Pyrroline-5-carboxylate + NADH + H+ (R01248, EC 1.5.1.2). Catalysed by pyrroline-5-carboxylate reductase: proC (WJU16_13150). Alternatively: L-Proline + NADP+ <=> (S)-1-Pyrroline-5-carboxylate + NADPH + H+ (R01251, EC 1.5.1.2). Catalysed by pyrroline-5-carboxylate reductase: proC.
(4) L-Proline => (S)-1-Pyrroline-5-carboxylate. Reaction R01253.

Further reactions:
N4-Acetylaminobutanal => 4-Acetamidobutanoate. N4-Acetylaminobutanal + NAD+ + H2O <=> 4-Acetamidobutanoate + NADH + H+ (R05050, EC 1.2.1.3). Catalysed by aldehyde dehydrogenase (NAD+): WJU16_14775.
L-Glutamate => L-Glutamyl 5-phosphate. ATP + L-Glutamate <=> ADP + L-Glutamyl 5-phosphate (R00239, EC 2.7.2.11). Catalysed by glutamate 5-kinase: proB (WJU16_24330).
L-Glutamate 5-semialdehyde => L-Glutamate. L-Glutamate 5-semialdehyde + NADP+ + H2O <=> L-Glutamate + NADPH + H+ (R13148, EC 1.2.1.88). Catalysed by 1-pyrroline-5-carboxylate dehydrogenase: pruA (WJU16_24955).
4-Aminobutyraldehyde => 4-Aminobutanoate. 4-Aminobutyraldehyde + NADP+ + H2O <=> 4-Aminobutanoate + NADPH + H+ (R01986, EC 1.2.1.3). Catalysed by aldehyde dehydrogenase (NAD+): WJU16_14775.
4-Aminobutyraldehyde => 4-Aminobutanoate. 4-Aminobutyraldehyde + NAD+ + H2O <=> 4-Aminobutanoate + NADH + H+ (R02549, EC 1.2.1.3). Catalysed by aldehyde dehydrogenase (NAD+): WJU16_14775.
L-Glutamate 5-semialdehyde => L-Glutamate. L-Glutamate 5-semialdehyde + NAD+ + H2O <=> L-Glutamate + NADH + H+ (R00245, EC 1.2.1.88). Catalysed by 1-pyrroline-5-carboxylate dehydrogenase: pruA.
(S)-1-Pyrroline-5-carboxylate => L-Glutamate. (S)-1-Pyrroline-5-carboxylate + NAD+ + 2 H2O <=> L-Glutamate + NADH + H+ (R00707, EC 1.2.1.88). Catalysed by 1-pyrroline-5-carboxylate dehydrogenase: pruA.
L-1-Pyrroline-3-hydroxy-5-carboxylate => Hydroxyproline. Hydroxyproline + NAD+ <=> L-1-Pyrroline-3-hydroxy-5-carboxylate + NADH + H+ (R03291, EC 1.5.1.2). Catalysed by pyrroline-5-carboxylate reductase: proC.
L-1-Pyrroline-3-hydroxy-5-carboxylate => Hydroxyproline. Hydroxyproline + NADP+ <=> L-1-Pyrroline-3-hydroxy-5-carboxylate + NADPH + H+ (R03293, EC 1.5.1.2). Catalysed by pyrroline-5-carboxylate reductase: proC.
L-4-Hydroxyglutamate semialdehyde => L-erythro-4-Hydroxyglutamate. L-erythro-4-Hydroxyglutamate + NADH + H+ <=> L-4-Hydroxyglutamate semialdehyde + NAD+ + H2O (R05051, EC 1.2.1.88). Catalysed by 1-pyrroline-5-carboxylate dehydrogenase: pruA.
L-erythro-4-Hydroxyglutamate => (4R)-4-Hydroxy-2-oxoglutarate. L-erythro-4-Hydroxyglutamate + 2-Oxoglutarate <=> (4R)-4-Hydroxy-2-oxoglutarate + L-Glutamate (R05052, EC 2.6.1.1). Catalysed by aspartate aminotransferase: WJU16_13180, WJU16_21300.
L-1-Pyrroline-3-hydroxy-5-carboxylate => L-erythro-4-Hydroxyglutamate. L-1-Pyrroline-3-hydroxy-5-carboxylate + NAD+ + 2 H2O <=> L-erythro-4-Hydroxyglutamate + NADH + H+ (R04444, EC 1.2.1.88). Catalysed by 1-pyrroline-5-carboxylate dehydrogenase: pruA.
L-1-Pyrroline-3-hydroxy-5-carboxylate => L-erythro-4-Hydroxyglutamate. L-1-Pyrroline-3-hydroxy-5-carboxylate + NADP+ + 2 H2O <=> L-erythro-4-Hydroxyglutamate + NADPH + H+ (R04445, EC 1.2.1.88). Catalysed by 1-pyrroline-5-carboxylate dehydrogenase: pruA.

Modules complete in this genome:
Proline biosynthesis, glutamate => proline (M00015)
Proline metabolism (M00972)
